Histidine biosynthesis in Parasedimentitalea marina W43

Genome GCF_004006175.1 (Alphaproteobacteria); 9 of 11 orthologous groups present.

- PrsA, Phosphoribosylpyrophosphate synthetase (COG0462; EC 2.7.6.1): EBB79_RS16010 (WP_127749829.1, 340 aa)
- HisG, ATP phosphoribosyltransferase (COG0040; EC 2.4.2.17): EBB79_RS17030 (WP_127749999.1, 232 aa)
- HisI2, Phosphoribosyl-ATP pyrophosphohydrolase (COG0140; EC 3.6.1.31): EBB79_RS05895 (WP_127748038.1, 105 aa)
- HisI1, Phosphoribosyl-AMP cyclohydrolase (COG0139; EC 3.5.4.19): EBB79_RS10770 (WP_127748895.1, 119 aa)
- HisA, Phosphoribosylformimino-5-aminoimidazole carboxamide ribonucleotide (ProFAR) isomerase (COG0106; EC 5.3.1.16): EBB79_RS05920 (WP_127748043.1, 240 aa), EBB79_RS12105 (WP_127749131.1, 247 aa)
- HisF, Imidazole glycerol-phosphate, synthase subunit (COG0107; EC 4.3.2.10): EBB79_RS05905 (WP_127748040.1, 253 aa)
- HisH, Imidazole glycerol-phosphate synthase, glutamine amidotransferase subunit (COG0118; EC 4.3.2.10): EBB79_RS05950 (WP_127748049.1, 212 aa)
- HisB2, Imidazole glycerol-phosphate dehydratase (COG0131; EC 4.2.1.19): EBB79_RS05965 (WP_127748051.1, 195 aa)
- HisD, Histidinol dehydrogenase (COG0141; EC 1.1.1.23): EBB79_RS02825 (WP_127747465.1, 433 aa), EBB79_RS03125 (WP_127747536.1, 443 aa), EBB79_RS14055 (WP_127749472.1, 435 aa)
Not found in this genome: HisB1/GmhB (COG0241), HIS2 (COG1387)
